GDP-L-fucose biosynthesis via de novo pathway in Helicobacter pylori

Class: Nucleotide-sugar biosynthesis. Proteins placed by automatic annotation (unreviewed entries).

Sub-pathway: GDP-L-fucose from GDP-alpha-D-mannose
Step 2 of 2: GDP-L-fucose synthase (EC 1.1.1.271). Genes: wbcJ (O84974)
  GDP-beta-L-fucose + NADP(+) = GDP-4-dehydro-alpha-D-rhamnose + NADPH + H(+) [RHEA:18885]
